AGORA2 Noviherbaspirillum massiliense JC206: Pyruvate metabolism
Organism: Noviherbaspirillum massiliense JC206
14 reactions and 20 genes.
Reactions are grouped by the subsystem they have in other AGORA2 strains.

1. aldehyde dehydrogenase (aminoacetaldehyde, nad[c]), EC 1.2.1.3
   Aminoacetaldehyde + H2O + NAD+ ⇌ Glycine + 2 H+ + NADH  (cytoplasm)
   Genes: Noviherbaspirillum_massiliense_JC206.RAST.CDS.3697 or Noviherbaspirillum_massiliense_JC206.RAST.CDS.631

2. Acetyl-CoA:carbon-dioxide ligase (ADP-forming), EC 6.4.1.2
   Acetyl-CoA + Carboxybiotin-carboxyl-carrier protein → Holocarboxylase (biotin covalent bound to Lys residue of apoC) + Malonyl-CoA  (cytoplasm)
   Genes: Noviherbaspirillum_massiliense_JC206.RAST.CDS.1880 and Noviherbaspirillum_massiliense_JC206.RAST.CDS.2063

3. acylphosphatase (2), EC 3.6.1.7
   Acetyl phosphate + H2O → Acetate + H+ + phosphate  (cytoplasm)
   Genes: Noviherbaspirillum_massiliense_JC206.RAST.CDS.227

4. 2-Oxogluterate synthase, EC 1.2.4.2, 1.8.1.4, 2.3.1.61
   CO2 + NADH + Succinyl-CoA → 2-Oxoglutarate + CoA + NAD+  (cytoplasm)
   Genes: Noviherbaspirillum_massiliense_JC206.RAST.CDS.1923 or Noviherbaspirillum_massiliense_JC206.RAST.CDS.1921 or Noviherbaspirillum_massiliense_JC206.RAST.CDS.1922

5. alcohol dehydrogenase (glycerol), EC 1.1.1.1
   D-Glyceraldehyde + H+ + NADH ⇌ Glycerol + NAD+  (cytoplasm)
   Genes: Noviherbaspirillum_massiliense_JC206.RAST.CDS.3381 or Noviherbaspirillum_massiliense_JC206.RAST.CDS.3863 or Noviherbaspirillum_massiliense_JC206.RAST.CDS.2431 or Noviherbaspirillum_massiliense_JC206.RAST.CDS.632 or Noviherbaspirillum_massiliense_JC206.RAST.CDS.526

6. Lactaldehyde Dehydrogenase, EC 1.2.1.22
   H2O + (S)-lactaldehyde + NAD+ → 2 H+ + L-lactate + NADH  (cytoplasm)
   Genes: Noviherbaspirillum_massiliense_JC206.RAST.CDS.3224

7. L-Lactate dehydrogenase, irreversible
   2 Ferricytochrome c + L-lactate → 2 Ferrocytochrome C + 2 H+ + Pyruvate  (cytoplasm)
   Genes: Noviherbaspirillum_massiliense_JC206.RAST.CDS.603

8. D-Lactate Dehydrogenase, EC 1.1.1.28
   D-lactate + NAD+ ⇌ H+ + NADH + Pyruvate  (cytoplasm)

9. L-Lactate dehydrogenase (ubiquinone), EC 1.1.2.3
   L-lactate + Ubiquinone-8 → Pyruvate + Ubiquinol-8  (cytoplasm)
   Genes: Noviherbaspirillum_massiliense_JC206.RAST.CDS.603

10. L-Lactate dehydrogenase (menaquinone), EC 1.1.2.3
   L-lactate + Menaquinone 8 → Menaquinol 8 + Pyruvate  (cytoplasm)
   Genes: Noviherbaspirillum_massiliense_JC206.RAST.CDS.603

11. Malic Enzyme (NADP), EC 1.1.1.40
   L-malate + NADP+ → CO2 + NADPH + Pyruvate  (cytoplasm)
   Genes: Noviherbaspirillum_massiliense_JC206.RAST.CDS.2370 or Noviherbaspirillum_massiliense_JC206.RAST.CDS.1234

12. Methylglyoxal Synthase, EC 4.2.3.3
   Dihydroxyacetone phosphate → methylglyoxal + phosphate  (cytoplasm)
   Genes: Noviherbaspirillum_massiliense_JC206.RAST.CDS.614

13. Lactoylglutathione Lyase, EC 4.4.1.5
   Reduced glutathione + methylglyoxal → (R)-S-lactoylglutathionate(1-)  (cytoplasm)
   Genes: Noviherbaspirillum_massiliense_JC206.RAST.CDS.29

14. Hydroxyacylglutathione Hydrolase, EC 3.1.2.6
   H2O + (R)-S-lactoylglutathionate(1-) → Reduced glutathione + H+ + D-lactate  (cytoplasm)
   Genes: Noviherbaspirillum_massiliense_JC206.RAST.CDS.1219